Propanoate degradation in Chromohalobacter beijerinckii

Class: Organic acid metabolism. Proteins placed by automatic annotation (unreviewed entries).

Member: aconitate hydratase (EC 4.2.1.3); 2-methylcitrate dehydratase (EC 4.2.1.79). Genes: BTW10_08825 (A0A1Q8TDH7)
  citrate = D-threo-isocitrate [RHEA:10336]
  (2S,3S)-2-methylcitrate = 2-methyl-cis-aconitate + H2O [RHEA:17725]
Member: aconitate hydratase (EC 4.2.1.3); 2-methylisocitrate dehydratase (EC 4.2.1.99). Genes: BTW10_15900 (A0A1Q8T968)
  citrate = D-threo-isocitrate [RHEA:10336]
  (2S,3R)-3-hydroxybutane-1,2,3-tricarboxylate = 2-methyl-cis-aconitate + H2O [RHEA:17941]
Member: methylisocitrate lyase (EC 4.1.3.30). Genes: prpB (BTW10_08815, A0A1Q8TDG3)
  (2S,3R)-3-hydroxybutane-1,2,3-tricarboxylate = pyruvate + succinate [RHEA:16809]
